Gluconeogenesis in Tuber aestivum

Class: Carbohydrate biosynthesis. Proteins placed by automatic annotation (unreviewed entries).

Member: phosphoenolpyruvate carboxykinase (ATP) (EC 4.1.1.49). Genes: GSTUAT00002947001 (A0A292PZL9)
  oxaloacetate + ATP = phosphoenolpyruvate + ADP + CO2 [RHEA:18617]
Member: pyruvate carboxylase (EC 6.4.1.1). Genes: GSTUAT00005117001 (A0A292PUN7)
  hydrogencarbonate + pyruvate + ATP = oxaloacetate + ADP + phosphate + H(+) [RHEA:20844]
